Gut microbiome atlas model msp_0863: Lysine biosynthesis
Organism: unclassified Lachnospiraceae (metagenomic species pangenome msp_0863)
18 reactions.
The model file names no subsystems; reactions are grouped by the subsystem or pathway that their identifiers have in BiGG, VMH, KEGG or MetaCyc, so a group may be only a fragment of its pathway.

1. 2-Hydroxybutane-1,2,4-tricarboxylate 2-oxoglutarate-lyase, EC 2.3.3.14, 4.1.3.21
   H2O + Acetyl-CoA + 2-Oxoglutarate → CoA + H+ + Homocitrate  (cytosol)

2. 2-Hydroxybutane-1,2,4-tricarboxylate hydro-lyase, EC 4.2.1.36, 4.2.1.79
   Homocitrate ⇌ H2O + cis-Homoaconitate  (cytosol)

3. Homoisocitrate hydro-lyase, EC 4.2.1.36
   Homoisocitrate ⇌ H2O + cis-Homoaconitate  (cytosol)

4. L-2-Aminoadipate:2-oxoglutarate aminotransferase, EC 2.6.1.39
   2-Oxoglutarate + L-2-Aminoadipate ⇌ L-Glutamate + 2-Oxoadipate  (cytosol)

5. Acetyl-L,L-diaminopimelate aminotransferase, EC 2.6.1.-
   2-Oxoglutarate + N-acetyl-LL-2,6-diaminopimelate ⇌ L-Glutamate + L-2-Acetamido-6-oxopimelate  (cytosol)

6. N-Succinyl-L-2,6-diaminoheptanedioate:2-ocoglytarate, EC 2.6.1.17
   2-Oxoglutarate + N-Succinyl-L-2,6-diaminopimelate ⇌ L-Glutamate + N-Succinyl-L-2-amino-6-oxopimelate  (cytosol)

7. Acetyl-CoA:L-2,3,4,5-tetrahydrodipicolinate N2-acetyltransferase, EC 2.3.1.89
   H2O + Acetyl-CoA + tetrahydrodipicolinate ⇌ CoA + L-2-Acetamido-6-oxopimelate  (cytosol)

8. N6-Acetyl-LL-2,6-diaminoheptanedioate amidohydrolase, EC 3.5.1.47
   H2O + N-acetyl-LL-2,6-diaminopimelate → Acetate + LL-2,6-Diaminopimelate  (cytosol)

9. N-Succinyl-LL-2,6-diaminoheptanedioate amidohydrolase, EC 3.5.1.18
   H2O + N-Succinyl-L-2,6-diaminopimelate ⇌ Succinate + LL-2,6-Diaminopimelate  (cytosol)

10. LL-2,6-Diaminoheptanedioate 2-epimerase, EC 5.1.1.7
   LL-2,6-Diaminopimelate ⇌ meso-2,6-Diaminopimelate  (cytosol)

11. meso-2,6-Diaminoheptanedioate carboxy-lyase, EC 4.1.1.20
   H+ + meso-2,6-Diaminopimelate → CO2 + L-Lysine  (cytosol)

12. N6-(L-1,3-Dicarboxypropyl)-L-lysine:NAD+ oxidoreductase, EC 1.5.1.7
   NADH + 2-Oxoglutarate + L-Lysine + H+ → H2O + NAD + Saccharopine  (cytosol)

13. meso-2,6-diaminoheptanedioate:NADP+ oxidoreductase (deaminating), EC 1.4.1.16
   H2O + NADP + meso-2,6-Diaminopimelate ⇌ NADPH + NH3 + H+ + L-2-Amino-6-oxopimelate  (cytosol)

14. UDP-N-acetylmuramoyl-L-alanyl-D-glutamate:meso-2,6-, EC 6.3.2.13
   ATP + meso-2,6-Diaminopimelate + UDP-N-acetylmuramoyl-L-alanyl-D-glutamate → ADP + Phosphate + H+ + UDP-N-acetylmuramoyl-L-alanyl-D-gamma-glutamyl-meso-2-6-diaminopimelate  (cytosol)

15. UDP-N-acetylmuramoyl-L-alanyl-D-glutamyl-meso-2,6-, EC 6.3.2.10, 6.3.2.15
   ATP + Ala-Ala + UDP-N-acetylmuramoyl-L-alanyl-D-gamma-glutamyl-meso-2-6-diaminopimelate → ADP + Phosphate + H+ + UDP-N-acetylmuramoyl-L-alanyl-D-glutamyl-6-carboxy-L-lysyl-D-alanyl- D-alanine  (cytosol)

16. LL-2,6-diaminoheptanedioate:2-oxoglutarate aminotransferase, EC 2.6.1.83
   2-Oxoglutarate + LL-2,6-Diaminopimelate → H2O + L-Glutamate + H+ + tetrahydrodipicolinate  (cytosol)

17. 2,3,4,5-Tetrahydrodipicolinate:NAD+ oxidoreductase, EC 1.3.1.26
   NAD + tetrahydrodipicolinate ⇌ NADH + H+ + Dihydrodipicolinate  (cytosol)

18. 2,3,4,5-Tetrahydrodipicolinate:NADP+ oxidoreductase, EC 1.3.1.26
   NADP + tetrahydrodipicolinate ⇌ NADPH + H+ + Dihydrodipicolinate  (cytosol)